Organism: Palleronia salina. Proteins placed by automatic annotation (unreviewed entries).

Other members. Genes: SAMN04488012_10478 (A0A1M6FUE3), SAMN04488012_10479 (A0A1M6FUN7), SAMN04488012_10481 (A0A1M6FUR6)

Pathway: alginate biosynthesis (glycan biosynthesis) in Palleronia salina.
